A KEGG organism pathway
Organism: Bordetella parapertussis 12822 (Prokaryotes > Bacteria > Betaproteobacteria > Bordetella)
The steps and any description are KEGG's general ones. This genome's genes are matched to them by orthology.

Reaction sequence 1 (genes listed for only part of it):
(1) UDP-N-acetyl-alpha-D-glucosamine => UDP-3-O-(3-hydroxytetradecanoyl)-N-acetylglucosamine. (3R)-3-Hydroxytetradecanoyl-[acyl-carrier protein] + UDP-N-acetyl-alpha-D-glucosamine <=> Acyl-carrier protein + UDP-3-O-(3-hydroxytetradecanoyl)-N-acetylglucosamine (R04567, EC 2.3.1.129). Catalysed by UDP-N-acetylglucosamine acyltransferase: lpxA (BPP1539).
(2) UDP-3-O-(3-hydroxytetradecanoyl)-N-acetylglucosamine => UDP-3-O-(3-hydroxytetradecanoyl)-D-glucosamine. UDP-3-O-(3-hydroxytetradecanoyl)-N-acetylglucosamine + H2O <=> UDP-3-O-(3-hydroxytetradecanoyl)-D-glucosamine + Acetate (R04587, EC 3.5.1.108). Catalysed by UDP-3-O-[3-hydroxymyristoyl] N-acetylglucosamine deacetylase: lpxC (BPP3746).
(3) UDP-3-O-(3-hydroxytetradecanoyl)-D-glucosamine => UDP-2,3-bis(3-hydroxytetradecanoyl)glucosamine. UDP-3-O-(3-hydroxytetradecanoyl)-D-glucosamine + (3R)-3-Hydroxytetradecanoyl-[acyl-carrier protein] <=> UDP-2,3-bis(3-hydroxytetradecanoyl)glucosamine + Acyl-carrier protein (R04550, EC 2.3.1.191). Catalysed by UDP-3-O-[3-hydroxymyristoyl] glucosamine N-acyltransferase: lpxD (BPP1537).
(4) UDP-2,3-bis(3-hydroxytetradecanoyl)glucosamine => Lipid X. UDP-2,3-bis(3-hydroxytetradecanoyl)glucosamine + H2O <=> UMP + Lipid X (R04549, EC 3.6.1.54). Catalysed by UDP-2,3-diacylglucosamine hydrolase: lpxH (BPP2280).
(5) UDP-2,3-bis(3-hydroxytetradecanoyl)glucosamine + Lipid X => Lipid A disaccharide. UDP-2,3-bis(3-hydroxytetradecanoyl)glucosamine + Lipid X <=> UDP + Lipid A disaccharide (R04606, EC 2.4.1.182). Catalysed by lipid-A-disaccharide synthase: lpxB (BPP1540).
(6) Lipid A disaccharide => 2,3,2'3'-Tetrakis(3-hydroxytetradecanoyl)-D-glucosaminyl-1,6-beta-D-glucosamine 1,4'-bisphosphate. ATP + Lipid A disaccharide <=> ADP + 2,3,2'3'-Tetrakis(3-hydroxytetradecanoyl)-D-glucosaminyl-1,6-beta-D-glucosamine 1,4'-bisphosphate (R04657, EC 2.7.1.130). Catalysed by tetraacyldisaccharide 4'-kinase: BPP2563.
(7) 2,3,2'3'-Tetrakis(3-hydroxytetradecanoyl)-D-glucosaminyl-1,6-beta-D-glucosamine 1,4'-bisphosphate => 3-Deoxy-D-manno-octulosonyl-lipid IV(A). 2,3,2'3'-Tetrakis(3-hydroxytetradecanoyl)-D-glucosaminyl-1,6-beta-D-glucosamine 1,4'-bisphosphate + CMP-3-deoxy-D-manno-octulosonate <=> 3-Deoxy-D-manno-octulosonyl-lipid IV(A) + CMP (R04658, EC 2.4.99.12). Catalysed by 3-deoxy-D-manno-octulosonic-acid transferase: kdtA (BPP0157).
(8) 3-Deoxy-D-manno-octulosonyl-lipid IV(A) => KDO2-lipid IVA. 3-Deoxy-D-manno-octulosonyl-lipid IV(A) + CMP-3-deoxy-D-manno-octulosonate <=> KDO2-lipid IVA + CMP (R05074, EC 2.4.99.13). Catalysed by 3-deoxy-D-manno-octulosonic-acid transferase: kdtA.
(9) KDO2-lipid IVA => Lauroyl-KDO2-lipid IV(A). Dodecanoyl-[acyl-carrier protein] + KDO2-lipid IVA <=> Lauroyl-KDO2-lipid IV(A) + Acyl-carrier protein (R05146, EC 2.3.1.241). Catalysed by Kdo2-lipid IVA lauroyltransferase/acyltransferase: BPP0190.
(10) Lauroyl-KDO2-lipid IV(A) => KDO2-lipid A. Reaction R05075. No gene is listed for this step.

Further reactions:
- Lipid IIA => Lipid IIB. Palmitoylphosphatidylcholine + Lipid IIA <=> 2-Acyl-sn-glycero-3-phosphocholine + Lipid IIB (R12206, EC 2.3.1.251). Catalysed by lipid IVA palmitoyltransferase: BPP3735.
- 2,3,2'3'-Tetrakis(3-hydroxytetradecanoyl)-D-glucosaminyl-1,6-beta-D-glucosamine 1,4'-bisphosphate => Lipid IVB. Palmitoylphosphatidylcholine + 2,3,2'3'-Tetrakis(3-hydroxytetradecanoyl)-D-glucosaminyl-1,6-beta-D-glucosamine 1,4'-bisphosphate <=> 2-Acyl-sn-glycero-3-phosphocholine + Lipid IVB (R12187, EC 2.3.1.251). Catalysed by lipid IVA palmitoyltransferase: BPP3735.
- Lipid IVB => Deacyl-lipid IVB. Lipid IVB + H2O <=> Deacyl-lipid IVB + (R)-3-Hydroxymyristic acid (R12198, EC 3.1.1.-). Catalysed by lipid A 3-O-deacylase: BPP3320.
- 2,3,2'3'-Tetrakis(3-hydroxytetradecanoyl)-D-glucosaminyl-1,6-beta-D-glucosamine 1,4'-bisphosphate => Deacyl-lipid IVA. 2,3,2'3'-Tetrakis(3-hydroxytetradecanoyl)-D-glucosaminyl-1,6-beta-D-glucosamine 1,4'-bisphosphate + H2O <=> Deacyl-lipid IVA + (R)-3-Hydroxymyristic acid (R12199, EC 3.1.1.-). Catalysed by lipid A 3-O-deacylase: BPP3320.
- Deacyl-lipid IVA => Deacyl-lipid IVB. Palmitoylphosphatidylcholine + Deacyl-lipid IVA <=> 2-Acyl-sn-glycero-3-phosphocholine + Deacyl-lipid IVB (R12200, EC 2.3.1.251). Catalysed by lipid IVA palmitoyltransferase: BPP3735.
- 3-Deoxy-D-manno-octulosonyl-lipid IV(A) => 4-O-Phospho-alpha-Kdo-(2->6)-lipid IVA. 3-Deoxy-D-manno-octulosonyl-lipid IV(A) + ATP <=> 4-O-Phospho-alpha-Kdo-(2->6)-lipid IVA + ADP (R09767, EC 2.7.1.166). Catalysed by 3-deoxy-D-manno-octulosonic acid kinase: BPP1690.
- KDO2-lipid A => (S)-2-Hydroxymyristate-modified lipid A. KDO2-lipid A + 2-Oxoglutarate + Oxygen <=> (S)-2-Hydroxymyristate-modified lipid A + Succinate + CO2 (R12210, EC 1.14.11.-). Catalysed by beta-hydroxylase: BPP1706.
- KDO2-lipid A => C16-KDO2-lipid A. Palmitoylphosphatidylcholine + KDO2-lipid A <=> 2-Acyl-sn-glycero-3-phosphocholine + C16-KDO2-lipid A (R12211, EC 2.3.1.251). Catalysed by lipid IVA palmitoyltransferase: BPP3735.
- Octadecanoyl-[acyl-carrier protein] + H. pylori KDO2-lipid IVA <=> Stearoyl-KDO2-lipid IVA + Acyl-carrier protein (R12193, EC 2.3.1.-). Catalysed by Kdo2-lipid IVA lauroyltransferase/acyltransferase: BPP0190.
- 3-Deoxy-D-manno-octulosonyl-lipid IV(A) + CMP-3-deoxy-D-manno-octulosonate <=> Di[3-deoxy-D-manno-octulosonyl]-lipid IV(A) + CMP (R06285, EC 2.4.99.13). Catalysed by 3-deoxy-D-manno-octulosonic-acid transferase: kdtA.

Other genes on the map:
- rfaC (BPP0156): lipopolysaccharide heptosyltransferase I [K02841; EC 2.4.99.23]
- waaF (BPP1717): lipopolysaccharide heptosyltransferase II [K02843; EC 2.4.99.24]
- BPP3473: O-antigen ligase [K02847; EC 2.4.99.26]

The pathway described above: Lipopolysaccharide biosynthesis - Bordetella parapertussis 12822
KEGG pathway bpa00540
Class: Metabolism > Glycan biosynthesis and metabolism

Lipopolysaccharide (LPS) is the major component of the outer membrane of Gram-negative bacteria consisting of three domains: a hydrophobic anchor called lipid A, a non-repeating core oligosaccharide (OS) and a repetitive glycan polymer called O-antigen or O-polysaccharide (O-PS). The enzymes for the biosynthesis of lipid A are well conserved among Gram-negative bacterial species. The core OS connecting lipid A with O-antigen is divided into inner and outer parts. Five core types, K-12 and R1-R4, are identified in Escherichia coli, with the common inner part composed of Kdo (ketodeoxyoctulosonic acid) and Hep (heptose) residues and the outer part made of various sugar residues. O-antigen is the most variable part used for serotyping of pathogenic Escherichia coli, where about 170 types are known. All three domains are involved in toxicity, pathogenicity, antimicrobial resistance and other activities.
